A KEGG organism pathway
Organism: Congregibacter variabilis (Prokaryotes > Bacteria > other Gammaproteobacteria > Congregibacter)
Projected from a reference pathway through KEGG orthologs, so not all of it need apply to this organism.

[Genes]
- htpG (R0135_02285): (GenBank) molecular chaperone HtpG [K04079]
- R0135_15195: Hsp20/alpha crystallin family protein [K13993]

Name of this pathway: Protein processing in endoplasmic reticulum - Congregibacter variabilis
KEGG pathway cvb04141
Class: Genetic Information Processing > Folding, sorting and degradation

The endoplasmic reticulum (ER) is a subcellular organelle where proteins are folded with the help of lumenal chaperones. Newly synthesized peptides enter the ER via the sec61 pore and are glycosylated. Correctly folded proteins are packaged into transport vesicles that shuttle them to the Golgi complex. Misfolded proteins are retained within the ER lumen in complex with molecular chaperones. Proteins that are terminally misfolded bind to BiP and are directed toward degradation through the proteasome in a process called ER-associated degradation (ERAD). Accumulation of misfolded proteins in the ER causes ER stress and activates a signaling pathway called the unfolded protein response (UPR). In certain severe situations, however, the protective mechanisms activated by the UPR are not sufficient to restore normal ER function and cells die by apoptosis.
